Organism: Homo sapiens

Components:
C1orf210 (Type III endosome membrane protein TEMP, UniProt Q8IVY1)
ZDHHC7 (Palmitoyltransferase ZDHHC7, UniProt Q9NXF8)

hu.MAP: huMAP3_01946.1
Evidence: machine learning method evidence used in automatic assertion (ECO:0008004)

Complex: Predicted complex C1orf210-ZDHHC7
Complex Portal accession: CPX-14354